Nucleotide salvage pathway in Lactobacillus animalis ERR2221280
Subsystem of AGORA2 Lactobacillus animalis ERR2221280, a genome-scale metabolic model of Lactobacillus animalis ERR2221280, version 2.01. It holds 4 reactions and 4 genes.
Reactions are grouped by the subsystem they have in other AGORA2 strains.

1. Adenine Phosphoribosyltransferase, EC 2.4.2.7, 2.4.2.8
   Adenine + 5-Phospho-alpha-D-ribose 1-diphosphate -> AMP + Diphosphate  (cytoplasm)
   Genes: ERR2221280.contigs.RAST.CDS.896

2. Guanine Phosphoribosyltransferase, EC 2.4.2.22, 2.4.2.7, 2.4.2.8
   Guanine + 5-Phospho-alpha-D-ribose 1-diphosphate -> GMP + Diphosphate  (cytoplasm)
   Genes: ERR2221280.contigs.RAST.CDS.664

3. Hypoxanthine Phosphoribosyltransferase (Hypoxanthine), EC 2.4.2.8
   Hypoxanthine + 5-Phospho-alpha-D-ribose 1-diphosphate -> IMP + Diphosphate  (cytoplasm)
   Genes: ERR2221280.contigs.RAST.CDS.664

4. uracil phosphoribosyltransferase, EC 2.4.2.9
   5-Phospho-alpha-D-ribose 1-diphosphate + uracil -> Diphosphate + UMP  (cytoplasm)
   Genes: ERR2221280.contigs.RAST.CDS.1089 and (ERR2221280.contigs.RAST.CDS.477 or ERR2221280.contigs.RAST.CDS.1089)